# Solute transport > primary active transport > V-type ATPase complex > peripheral V1 subcomplex > subunit A

Organism: Durio zibethinus
Source: MapMan bin assignment (PLAZA 5.0)

Genes assigned to this bin (3):
- Duzib160G0715
- Duzib192G0250
- Duzib235G1262

Identifier: 24.1.1.2.1
Parent bin: Solute transport > primary active transport > V-type ATPase complex > peripheral V1 subcomplex
